AMP biosynthesis via salvage pathway in Polaribacter butkevichii

Class: Purine metabolism. Proteins placed by automatic annotation (unreviewed entries).

Sub-pathway: AMP from ADP
Step 1 of 1: adenylate kinase (EC 2.7.4.3). Genes: adk (BTO14_15660, A0A2P6C932)
  AMP + ATP = 2 ADP [RHEA:12973]
